Cyanoamino acid metabolism - Brucella pseudogrignonensis
KEGG pathway ops00460
Organism: Brucella pseudogrignonensis (Prokaryotes > Bacteria > Alphaproteobacteria > Brucella)
The steps and any description are KEGG's general ones. This genome's genes are matched to them by orthology.
Class: Metabolism > Metabolism of other amino acids

[Reactions]
* L-Asparagine => L-Aspartate. L-Asparagine + H2O <=> L-Aspartate + Ammonia (R00485, EC 3.5.1.1). Catalysed by L-asparaginase: A8A54_11100.
* 3-Cyano-L-alanine => gamma-Glutamyl-beta-cyanoalanine. 3-Cyano-L-alanine + L-Glutamate <=> gamma-Glutamyl-beta-cyanoalanine + H2O (R03970, EC 2.3.2.2). Catalysed by gamma-glutamyltranspeptidase / glutathione hydrolase: A8A54_16450, A8A54_21635.
* 3-Aminopropiononitrile => gamma-Glutamyl-beta-aminopropiononitrile. 3-Aminopropiononitrile + L-Glutamate <=> gamma-Glutamyl-beta-aminopropiononitrile + H2O (R03971, EC 2.3.2.2). Catalysed by gamma-glutamyltranspeptidase / glutathione hydrolase: A8A54_16450, A8A54_21635.
* Glycine <=> L-Serine. 5,10-Methylenetetrahydrofolate + Glycine + H2O <=> Tetrahydrofolate + L-Serine (R00945, EC 2.1.2.1). Catalysed by glycine hydroxymethyltransferase: glyA (A8A54_03320).

[Compounds on the reference map, across all species]
Ammonia; Glycine; L-Aspartate; L-Serine; L-Phenylalanine; L-Tyrosine; L-Cysteine; L-Asparagine; L-Valine; Glutamate; L-Isoleucine; Formamide; Mandelonitrile; Prunasin; Hydrogen cyanide; Alanine; Linamarin; 3-Cyano-L-alanine; Acetone cyanohydrin; N-Hydroxy-L-tyrosine; (E)-2-Methylpropanal oxime; (S)-4-Hydroxymandelonitrile; (E)-4-Hydroxyphenylacetaldoxime; Dhurrin; 3-Aminopropiononitrile; gamma-Glutamyl-beta-cyanoalanine; alpha-Aminopropiononitrile; gamma-Amino-gamma-cyanobutanoate; gamma-Glutamyl-beta-aminopropiononitrile; Amygdalin; Lotaustralin; N,N-Dihydroxy-L-tyrosine; Phenylacetonitrile; (Z)-Phenylacetaldehyde oxime; (2R)-2-Hydroxy-2-methylbutanenitrile; (E)-2-Methylbutanal oxime; N-Hydroxy-L-phenylalanine; (E)-Phenylacetaldoxime; N,N-Dihydroxy-L-phenylalanine; N-Hydroxy-L-isoleucine; N,N-Dihydroxy-L-isoleucine; (Z)-2-Methylbutanal oxime; N-Hydroxy-L-valine; N,N-Dihydroxy-L-valine; (Z)-2-Methylpropanal oxime

[Related pathways]
* Alanine, aspartate and glutamate metabolism; Glycine, serine and threonine metabolism; Cysteine and methionine metabolism; Valine, leucine and isoleucine biosynthesis; Tyrosine metabolism; Phenylalanine metabolism; beta-Alanine metabolism; Selenocompound metabolism; D-Amino acid metabolism; Glutathione metabolism; Nitrogen metabolism
